One subsystem of EMBL GEMs Novosphingobium malaysiense MUSC 273, a genome-scale metabolic model of Novosphingobium malaysiense MUSC 273: 116 reactions and 16 genes.
The model file names no subsystems; reactions are grouped by the subsystem or pathway that their identifiers have in BiGG, VMH, KEGG or MetaCyc, so a group may be only a fragment of its pathway.

- Dodecanoyl-ACP (n-C12:0ACP) + H+ + Phosphate → Acyl carrier protein + Dodecanoly-phosphate (n-C12:0) in the cytosol. Acyl-(acyl carrier protein):phosphate acyltransferase (C12:0), encoded by WP_039284219.1 or (WP_039282540.1 and WP_039284219.1).
- Dodecanoly-phosphate (n-C12:0) + Glycerol 3-phosphate → 1-dodecanoyl-sn-glycerol 3-phosphate + H+ + Phosphate in the cytosol. Acyl-phosphate:glycerol-3-phosphate acyltransferase (C12:0), encoded by WP_039284398.1.
- 1-dodecanoyl-sn-glycerol 3-phosphate + Dodecanoyl-ACP (n-C12:0ACP) → Acyl carrier protein + 1,2-didodecanoyl-sn-glycerol 3-phosphate in the cytosol. 1-tetradecanoyl-sn-glycerol 3-phosphate O-acyltransferase (n-C12:0) (EC 2.3.1.51), encoded by WP_039279275.1 or WP_082010352.1.
- CTP + H+ + 1,2-didodecanoyl-sn-glycerol 3-phosphate → CDP-1,2-didodecanoylglycerol + Diphosphate in the cytosol. CDP-diacylglycerol synthetase (n-C12:0) (EC 2.7.7.41), encoded by WP_039282437.1.
- CDP-1,2-didodecanoylglycerol + Glycerol 3-phosphate → CMP + H+ + Phosphatidylglycerophosphate (didodecanoyl, n-C12:0) in the cytosol. Phosphatidylglycerol synthase (n-C12:0) (EC 2.7.8.5), encoded by WP_039282524.1.
- CDP-1,2-didodecanoylglycerol + L-Serine → CMP + H+ + Phosphatidylserine (didodecanoyl, n-C12:0) in the cytosol. Phosphatidylserine syntase (n-C12:0) (EC 2.7.8.8), no gene assigned.
- H+ + Phosphatidylserine (didodecanoyl, n-C12:0) → CO2 + Phosphatidylethanolamine (didodecanoyl, n-C12:0) in the cytosol. Phosphatidylserine decarboxylase (n-C12:0) (EC 4.1.1.65), encoded by WP_039285034.1.
- H+ + Myristoyl-ACP (n-C14:0ACP) + Phosphate → Acyl carrier protein + Tetradecanoyl-phosphate (n-C14:0) in the cytosol. Acyl-(acyl carrier protein):phosphate acyltransferase (C14:0), encoded by WP_039284219.1 or (WP_039282540.1 and WP_039284219.1).
- Glycerol 3-phosphate + Tetradecanoyl-phosphate (n-C14:0) → 1-tetradecanoyl-sn-glycerol 3-phosphate + H+ + Phosphate in the cytosol. Acyl-phosphate:glycerol-3-phosphate acyltransferase (C14:0), encoded by WP_039284398.1.
- 1-tetradecanoyl-sn-glycerol 3-phosphate + Myristoyl-ACP (n-C14:0ACP) → Acyl carrier protein + 1,2-ditetradecanoyl-sn-glycerol 3-phosphate in the cytosol. 1-tetradecanoyl-sn-glycerol 3-phosphate O-acyltransferase (n-C14:0) (EC 2.3.1.51), encoded by WP_039279275.1 or WP_082010352.1.
- CTP + H+ + 1,2-ditetradecanoyl-sn-glycerol 3-phosphate → CDP-1,2-ditetradecanoylglycerol + Diphosphate in the cytosol. CDP-diacylglycerol synthetase (n-C14:0) (EC 2.7.7.41), encoded by WP_039282437.1.
- CDP-1,2-ditetradecanoylglycerol + Glycerol 3-phosphate → CMP + H+ + Phosphatidylglycerophosphate (ditetradecanoyl, n-C14:0) in the cytosol. Phosphatidylglycerol synthase (n-C14:0), encoded by WP_039282524.1.
- CDP-1,2-ditetradecanoylglycerol + L-Serine → CMP + H+ + Phosphatidylserine (ditetradecanoyl, n-C14:0) in the cytosol. Phosphatidylserine syntase (n-C14:0), no gene assigned.
- H+ + Phosphatidylserine (ditetradecanoyl, n-C14:0) → CO2 + Phosphatidylethanolamine (ditetradecanoyl, n-C14:0) in the cytosol. Phosphatidylserine decarboxylase (n-C14:0), encoded by WP_039285034.1.
- H+ + Phosphate + Cis-tetradec-7-enoyl-[acyl-carrier protein] (n-C14:1) → Acyl carrier protein + Tetradecanoyl-phosphate (n-C14:1) in the cytosol. Acyl-(acyl carrier protein):phosphate acyltransferase (C14:1), encoded by WP_039284219.1 or (WP_039282540.1 and WP_039284219.1).
- Glycerol 3-phosphate + Tetradecanoyl-phosphate (n-C14:1) → 1-tetradec-7-enoyl-sn-glycerol 3-phosphate + H+ + Phosphate in the cytosol. Acyl-phosphate:glycerol-3-phosphate acyltransferase (C14:1), encoded by WP_039284398.1.
- 1-tetradec-7-enoyl-sn-glycerol 3-phosphate + Cis-tetradec-7-enoyl-[acyl-carrier protein] (n-C14:1) → Acyl carrier protein + 1,2-ditetradec-7-enoyl-sn-glycerol 3-phosphate in the cytosol. 1-tetradec-7-enoyl-sn-glycerol 3-phosphate O-acyltransferase (n-C14:1) (EC 2.3.1.51), encoded by WP_039279275.1 or WP_082010352.1.
- CTP + H+ + 1,2-ditetradec-7-enoyl-sn-glycerol 3-phosphate → CDP-1,2-ditetradec-7-enoylglycerol + Diphosphate in the cytosol. CDP-diacylglycerol synthetase (n-C14:1) (EC 2.7.7.41), encoded by WP_039282437.1.
- CDP-1,2-ditetradec-7-enoylglycerol + Glycerol 3-phosphate → CMP + H+ + Phosphatidylglycerophosphate (ditetradec-7-enoyl, n-C14:1) in the cytosol. Phosphatidylglycerol synthase (n-C14:1), encoded by WP_039282524.1.
- CDP-1,2-ditetradec-7-enoylglycerol + L-Serine → CMP + H+ + Phosphatidylserine (ditetradec-7-enoyl, n-C14:1) in the cytosol. Phosphatidylserine syntase (n-C14:1), no gene assigned.
- H+ + Phosphatidylserine (ditetradec-7-enoyl, n-C14:1) → CO2 + Phosphatidylethanolamine (ditetradec-7-enoyl, n-C14:1) in the cytosol. Phosphatidylserine decarboxylase (n-C14:1), encoded by WP_039285034.1.
- H+ + Palmitoyl-ACP (n-C16:0ACP) + Phosphate → Acyl carrier protein + Hexadecanoyl-phosphate (n-C16:0) in the cytosol. Acyl-(acyl carrier protein):phosphate acyltransferase (C16:0), encoded by WP_039284219.1 or (WP_039282540.1 and WP_039284219.1).
- Glycerol 3-phosphate + Hexadecanoyl-phosphate (n-C16:0) → 1-hexadecanoyl-sn-glycerol 3-phosphate + H+ + Phosphate in the cytosol. Acyl-phosphate:glycerol-3-phosphate acyltransferase (C16:0), encoded by WP_039284398.1.
- 1-hexadecanoyl-sn-glycerol 3-phosphate + Palmitoyl-ACP (n-C16:0ACP) → Acyl carrier protein + 1,2-dihexadecanoyl-sn-glycerol 3-phosphate in the cytosol. 1-hexadecanoyl-sn-glycerol 3-phosphate O-acyltransferase (n-C16:0) (EC 2.3.1.51), encoded by WP_039279275.1 or WP_082010352.1.
- CTP + H+ + 1,2-dihexadecanoyl-sn-glycerol 3-phosphate → CDP-1,2-dihexadecanoylglycerol + Diphosphate in the cytosol. CDP-diacylglycerol synthetase (n-C16:0) (EC 2.7.7.41), encoded by WP_039282437.1.
- CDP-1,2-dihexadecanoylglycerol + Glycerol 3-phosphate → CMP + H+ + Phosphatidylglycerophosphate (dihexadecanoyl, n-C16:0) in the cytosol. Phosphatidylglycerol synthase (n-C16:0) (EC 2.7.8.5), encoded by WP_039282524.1.
- CDP-1,2-dihexadecanoylglycerol + L-Serine → CMP + H+ + Phosphatidylserine (dihexadecanoyl, n-C16:0) in the cytosol. Phosphatidylserine syntase (n-C16:0) (EC 2.7.8.8), encoded by WP_082010501.1.
- H+ + Phosphatidylserine (dihexadecanoyl, n-C16:0) → CO2 + Phosphatidylethanolamine (dihexadecanoyl, n-C16:0) in the cytosol. Phosphatidylserine decarboxylase (n-C16:0) (EC 4.1.1.65), encoded by WP_039285034.1.
- H+ + Cis-hexadec-9-enoyl-[acyl-carrier protein] (n-C16:1) + Phosphate → Acyl carrier protein + Hexadecanoyl-phosphate (n-C16:1) in the cytosol. Acyl-(acyl carrier protein):phosphate acyltransferase (C16:1), encoded by WP_039284219.1 or (WP_039282540.1 and WP_039284219.1).
- Glycerol 3-phosphate + Hexadecanoyl-phosphate (n-C16:1) → 1-hexadec-9-enoyl-sn-glycerol 3-phosphate + H+ + Phosphate in the cytosol. Acyl-phosphate:glycerol-3-phosphate acyltransferase (C16:1), encoded by WP_039284398.1.
- 1-hexadec-9-enoyl-sn-glycerol 3-phosphate + Cis-hexadec-9-enoyl-[acyl-carrier protein] (n-C16:1) → Acyl carrier protein + 1,2-dihexadec-9-enoyl-sn-glycerol 3-phosphate in the cytosol. 1-hexadec-7-enoyl-sn-glycerol 3-phosphate O-acyltransferase (n-C16:1) (EC 2.3.1.51), encoded by WP_039279275.1 or WP_082010352.1.
- CTP + H+ + 1,2-dihexadec-9-enoyl-sn-glycerol 3-phosphate → CDP-1,2-dihexadec-9-enoylglycerol + Diphosphate in the cytosol. CDP-diacylglycerol synthetase (n-C16:1) (EC 2.7.7.41), encoded by WP_039282437.1.
- CDP-1,2-dihexadec-9-enoylglycerol + Glycerol 3-phosphate → CMP + H+ + Phosphatidylglycerophosphate (dihexadec-9-enoyl, n-C16:1) in the cytosol. Phosphatidylglycerol synthase (n-C16:1) (EC 2.7.8.5), encoded by WP_039282524.1.
- CDP-1,2-dihexadec-9-enoylglycerol + L-Serine → CMP + H+ + Phosphatidylserine (dihexadec-9-enoyl, n-C16:1) in the cytosol. Phosphatidylserine syntase (n-C16:1) (EC 2.7.8.8), no gene assigned.
- H+ + Phosphatidylserine (dihexadec-9-enoyl, n-C16:1) → CO2 + Phosphatidylethanolamine (dihexadec-9enoyl, n-C16:1) in the cytosol. Phosphatidylserine decarboxylase (n-C16:1) (EC 4.1.1.65), encoded by WP_039285034.1.
- H+ + Octadecanoyl-ACP (n-C18:0ACP) + Phosphate → Acyl carrier protein + Octadecanoyl-phosphate (n-C18:0) in the cytosol. Acyl-(acyl carrier protein):phosphate acyltransferase (C18:0), encoded by WP_039284219.1 or (WP_039282540.1 and WP_039284219.1).
- Glycerol 3-phosphate + Octadecanoyl-phosphate (n-C18:0) → 1-octadecanoyl-sn-glycerol 3-phosphate + H+ + Phosphate in the cytosol. Acyl-phosphate:glycerol-3-phosphate acyltransferase (C18:0), encoded by WP_039284398.1.
- 1-octadecanoyl-sn-glycerol 3-phosphate + Octadecanoyl-ACP (n-C18:0ACP) → Acyl carrier protein + 1,2-dioctadecanoyl-sn-glycerol 3-phosphate in the cytosol. 1-octadecanoyl-sn-glycerol 3-phosphate O-acyltransferase (n-C18:0) (EC 2.3.1.51), encoded by WP_039279275.1 or WP_082010352.1.
- CTP + H+ + 1,2-dioctadecanoyl-sn-glycerol 3-phosphate → CDP-1,2-dioctadecanoylglycerol + Diphosphate in the cytosol. CDP-diacylglycerol synthetase (n-C18:0) (EC 2.7.7.41), encoded by WP_039282437.1.
- CDP-1,2-dioctadecanoylglycerol + Glycerol 3-phosphate → CMP + H+ + Phosphatidylglycerophosphate (dioctadecanoyl, n-C18:0) in the cytosol. Phosphatidylglycerol synthase (n-C18:0) (EC 2.7.8.5), encoded by WP_039282524.1.
- CDP-1,2-dioctadecanoylglycerol + L-Serine → CMP + H+ + Phosphatidylserine (dioctadecanoyl, n-C18:0) in the cytosol. Phosphatidylserine syntase (n-C18:0) (EC 2.7.8.8), encoded by WP_082010501.1.
- H+ + Phosphatidylserine (dioctadecanoyl, n-C18:0) → CO2 + Phosphatidylethanolamine (dioctadecanoyl, n-C18:0) in the cytosol. Phosphatidylserine decarboxylase (n-C18:0) (EC 4.1.1.65), encoded by WP_039285034.1.
- H+ + Cis-octadec-11-enoyl-[acyl-carrier protein] (n-C18:1) + Phosphate → Acyl carrier protein + Octadecanoyl-phosphate (n-C18:1) in the cytosol. Acyl-(acyl carrier protein):phosphate acyltransferase (C18:1), encoded by WP_039284219.1 or (WP_039282540.1 and WP_039284219.1).
- Glycerol 3-phosphate + Octadecanoyl-phosphate (n-C18:1) → 1-octadec-11-enoyl-sn-glycerol 3-phosphate + H+ + Phosphate in the cytosol. Acyl-phosphate:glycerol-3-phosphate acyltransferase (C18:1), encoded by WP_039284398.1.
- 1-octadec-11-enoyl-sn-glycerol 3-phosphate + Cis-octadec-11-enoyl-[acyl-carrier protein] (n-C18:1) → Acyl carrier protein + 1,2-dioctadec-11-enoyl-sn-glycerol 3-phosphate in the cytosol. 1-octadec-7-enoyl-sn-glycerol 3-phosphate O-acyltransferase (n-C18:1) (EC 2.3.1.51), encoded by WP_039279275.1 or WP_082010352.1.
- CTP + H+ + 1,2-dioctadec-11-enoyl-sn-glycerol 3-phosphate → CDP-1,2-dioctadec-11-enoylglycerol + Diphosphate in the cytosol. CDP-diacylglycerol synthetase (n-C18:1) (EC 2.7.7.41), encoded by WP_039282437.1.
- CDP-1,2-dioctadec-11-enoylglycerol + Glycerol 3-phosphate → CMP + H+ + Phosphatidylglycerophosphate (dioctadec-11-enoyl, n-C18:1) in the cytosol. Phosphatidylglycerol synthase (n-C18:1) (EC 2.7.8.5), encoded by WP_039282524.1.
- CDP-1,2-dioctadec-11-enoylglycerol + L-Serine → CMP + H+ + Phosphatidylserine (dioctadec-11-enoyl, n-C18:1) in the cytosol. Phosphatidylserine syntase (n-C18:1) (EC 2.7.8.8), no gene assigned.
- H+ + Phosphatidylserine (dioctadec-11-enoyl, n-C18:1) → CO2 + Phosphatidylethanolamine (dioctadec-11-enoyl, n-C18:1) in the cytosol. Phosphatidylserine decarboxylase (n-C18:1) (EC 4.1.1.65), encoded by WP_039285034.1.
- 2-tetradec-7-enoyl-sn-glycerol 3-phosphate + H2O → Glycerol 3-phosphate + 2 H+ + Tetradecenoate (n-C14:1) in the cytosol. Lysophospholipase L2 (2-acylglycerophosphotidate, n-C14:1) (EC 3.1.1.5), encoded by WP_039278213.1.
- Glycerol 3-phosphate + NAD+ ⇌ Dihydroxyacetone phosphate + H+ + NADH in the cytosol. Glycerol-3-phosphate dehydrogenase (NAD) (EC 1.1.1.94), encoded by WP_039279626.1 or WP_039290160.1.
- Dihydroxyacetone phosphate + H+ + NADPH → Glycerol 3-phosphate + NADP+ in the cytosol. Glycerol-3-phosphate dehydrogenase (NADP) (EC 1.1.1.94), encoded by WP_039279626.1.
- 2-Acyl-sn-glycero-3-phosphoethanolamine (n-C14:1) + ATP + Tetradecenoate (n-C14:1) → AMP + Phosphatidylethanolamine (ditetradec-7-enoyl, n-C14:1) + Diphosphate in the cytosol. 2-acyl-glycerophospho-ethanolamine acyltransferase (n-C14:1), encoded by WP_039280093.1 or WP_039282521.1.
- 2-Acyl-sn-glycero-3-phosphoglycerol (n-C14:1) + ATP + Tetradecenoate (n-C14:1) → AMP + Phosphatidylglycerol (ditetradec-7-enoyl, n-C14:1) + Diphosphate in the cytosol. 2-acyl-glycerophospho-glycerol acyltransferase (n-C14:1), encoded by WP_039280093.1 or WP_039282521.1.
- 2-hexadec-9-enoyl-sn-glycerol 3-phosphate + H2O → Glycerol 3-phosphate + 2 H+ + Hexadecenoate (n-C16:1) in the cytosol. Lysophospholipase L2 (2-acylglycerophosphotidate, n-C16:1), encoded by WP_039278213.1.
- 2-Acyl-sn-glycero-3-phosphoethanolamine (n-C16:1) + ATP + Hexadecenoate (n-C16:1) → AMP + Phosphatidylethanolamine (dihexadec-9enoyl, n-C16:1) + Diphosphate in the cytosol. 2-acyl-glycerophospho-ethanolamine acyltransferase (n-C16:1), encoded by WP_039280093.1 or WP_039282521.1.
- 2-Acyl-sn-glycero-3-phosphoglycerol (n-C16:1) + ATP + Hexadecenoate (n-C16:1) → AMP + Phosphatidylglycerol (dihexadec-9-enoyl, n-C16:1) + Diphosphate in the cytosol. 2-acyl-glycerophospho-glycerol acyltransferase (n-C16:1), encoded by WP_039280093.1 or WP_039282521.1.
- 2-Acyl-sn-glycero-3-phosphoethanolamine (n-C12:0) + H2O → Dodecanoate (n-C12:0) + Sn-Glycero-3-phosphoethanolamine + H+ in the cytosol. Lysophospholipase L2 (2-acylglycerophosphoethanolamine, n-C12:0), encoded by WP_039278213.1.
- 2-Acyl-sn-glycero-3-phosphoethanolamine (n-C12:0) + ATP + Dodecanoate (n-C12:0) → AMP + Phosphatidylethanolamine (didodecanoyl, n-C12:0) + Diphosphate in the cytosol. 2-acyl-glycerophospho-ethanolamine acyltransferase (n-C12:0), encoded by WP_039280093.1 or WP_039282521.1.
- 2-Acyl-sn-glycero-3-phosphoglycerol (n-C12:0) + ATP + Dodecanoate (n-C12:0) → AMP + Phosphatidylglycerol (didodecanoyl, n-C12:0) + Diphosphate in the cytosol. 2-acyl-glycerophospho-glycerol acyltransferase (n-C12:0), encoded by WP_039280093.1 or WP_039282521.1.
- Sn-Glycero-3-phosphoethanolamine + H2O → Ethanolamine + Glycerol 3-phosphate + H+ in the cytosol. Glycerophosphodiester phosphodiesterase (Glycerophosphoethanolamine) (EC 3.1.4.46), encoded by WP_039280744.1.
- 2-Acyl-sn-glycero-3-phosphoethanolamine (n-C14:0) + H2O → Sn-Glycero-3-phosphoethanolamine + H+ + Tetradecanoate (n-C14:0) in the cytosol. Lysophospholipase L2 (2-acylglycerophosphoethanolamine, n-C14:0), encoded by WP_039278213.1.
- 2-Acyl-sn-glycero-3-phosphoethanolamine (n-C14:0) + ATP + Tetradecanoate (n-C14:0) → AMP + Phosphatidylethanolamine (ditetradecanoyl, n-C14:0) + Diphosphate in the cytosol. 2-acyl-glycerophospho-ethanolamine acyltransferase (n-C14:0), encoded by WP_039280093.1 or WP_039282521.1.
- 2-Acyl-sn-glycero-3-phosphoglycerol (n-C14:0) + ATP + Tetradecanoate (n-C14:0) → AMP + Phosphatidylglycerol (ditetradecanoyl, n-C14:0) + Diphosphate in the cytosol. 2-acyl-glycerophospho-glycerol acyltransferase (n-C14:0), encoded by WP_039280093.1 or WP_039282521.1.
- 2-Acyl-sn-glycero-3-phosphoethanolamine (n-C14:1) + H2O → Sn-Glycero-3-phosphoethanolamine + H+ + Tetradecenoate (n-C14:1) in the cytosol. Lysophospholipase L2 (2-acylglycerophosphoethanolamine, n-C14:1), encoded by WP_039278213.1.
- 2-Acyl-sn-glycero-3-phosphoethanolamine (n-C16:0) + H2O → Sn-Glycero-3-phosphoethanolamine + H+ + Hexadecanoate (n-C16:0) in the cytosol. Lysophospholipase L2 (2-acylglycerophosphoethanolamine, n-C16:0) (EC 3.1.1.5), encoded by WP_039278213.1.
- 2-Acyl-sn-glycero-3-phosphoethanolamine (n-C16:0) + ATP + Hexadecanoate (n-C16:0) → AMP + Phosphatidylethanolamine (dihexadecanoyl, n-C16:0) + Diphosphate in the cytosol. 2-acyl-glycerophospho-ethanolamine acyltransferase (n-C16:0) (EC 2.3.1.40), encoded by WP_039280093.1 or WP_039282521.1.
- 2-Acyl-sn-glycero-3-phosphoglycerol (n-C16:0) + ATP + Hexadecanoate (n-C16:0) → AMP + Phosphatidylglycerol (dihexadecanoyl, n-C16:0) + Diphosphate in the cytosol. 2-acyl-glycerophospho-glycerol acyltransferase (n-C16:0), encoded by WP_039280093.1 or WP_039282521.1.
- 2-Acyl-sn-glycero-3-phosphoethanolamine (n-C16:1) + H2O → Sn-Glycero-3-phosphoethanolamine + H+ + Hexadecenoate (n-C16:1) in the cytosol. Lysophospholipase L2 (2-acylglycerophosphoethanolamine, n-C16:1), encoded by WP_039278213.1.
- 2-Acyl-sn-glycero-3-phosphoethanolamine (n-C18:0) + H2O → Sn-Glycero-3-phosphoethanolamine + H+ + Octadecanoate (n-C18:0) in the cytosol. Lysophospholipase L2 (2-acylglycerophosphoethanolamine, n-C18:0) (EC 3.1.1.5), encoded by WP_039278213.1.
- 2-Acyl-sn-glycero-3-phosphoethanolamine (n-C18:0) + ATP + Octadecanoate (n-C18:0) → AMP + Phosphatidylethanolamine (dioctadecanoyl, n-C18:0) + Diphosphate in the cytosol. 2-acyl-glycerophospho-ethanolamine acyltransferase (n-C18:0) (EC 2.3.1.40), encoded by WP_039280093.1 or WP_039282521.1.
- 2-Acyl-sn-glycero-3-phosphoglycerol (n-C18:0) + ATP + Octadecanoate (n-C18:0) → AMP + Phosphatidylglycerol (dioctadecanoyl, n-C18:0) + Diphosphate in the cytosol. 2-acyl-glycerophospho-glycerol acyltransferase (n-C18:0), encoded by WP_039280093.1 or WP_039282521.1.
- 2-Acyl-sn-glycero-3-phosphoethanolamine (n-C18:1) + H2O → Sn-Glycero-3-phosphoethanolamine + H+ + Octadecenoate (n-C18:1) in the cytosol. Lysophospholipase L2 (2-acylglycerophosphoethanolamine, n-C18:1), encoded by WP_039278213.1.
- 2-Acyl-sn-glycero-3-phosphoethanolamine (n-C18:1) + ATP + Octadecenoate (n-C18:1) → AMP + Phosphatidylethanolamine (dioctadec-11-enoyl, n-C18:1) + Diphosphate in the cytosol. 2-acyl-glycerophospho-ethanolamine acyltransferase (n-C18:1), encoded by WP_039280093.1 or WP_039282521.1.
- 2-Acyl-sn-glycero-3-phosphoglycerol (n-C18:1) + ATP + Octadecenoate (n-C18:1) → AMP + Phosphatidylglycerol (dioctadec-11-enoyl, n-C18:1) + Diphosphate in the cytosol. 2-acyl-glycerophospho-glycerol acyltransferase (n-C18:1), encoded by WP_039280093.1 or WP_039282521.1.
- 2-Acyl-sn-glycero-3-phosphoglycerol (n-C12:0) + H2O → Dodecanoate (n-C12:0) + Glycerophosphoglycerol + H+ in the cytosol. Lysophospholipase L2 (2-acylglycerophosphoglycerol, n-C12:0), encoded by WP_039278213.1.
- Glycerophosphoglycerol + H2O → Glycerol + Glycerol 3-phosphate + H+ in the cytosol. Glycerophosphodiester phosphodiesterase (Glycerophosphoglycerol) (EC 3.1.4.46), encoded by WP_039280744.1.
- 2-Acyl-sn-glycero-3-phosphoglycerol (n-C14:0) + H2O → Glycerophosphoglycerol + H+ + Tetradecanoate (n-C14:0) in the cytosol. Lysophospholipase L2 (2-acylglycerophosphoglycerol, n-C14:0), encoded by WP_039278213.1.
- 2-Acyl-sn-glycero-3-phosphoglycerol (n-C14:1) + H2O → Glycerophosphoglycerol + H+ + Tetradecenoate (n-C14:1) in the cytosol. Lysophospholipase L2 (2-acylglycerophosphoglycerol, n-C14:1), encoded by WP_039278213.1.
- 2-Acyl-sn-glycero-3-phosphoglycerol (n-C16:0) + H2O → Glycerophosphoglycerol + H+ + Hexadecanoate (n-C16:0) in the cytosol. Lysophospholipase L2 (2-acylglycerophosphoglycerol, n-C16:0), encoded by WP_039278213.1.
- 2-Acyl-sn-glycero-3-phosphoglycerol (n-C16:1) + H2O → Glycerophosphoglycerol + H+ + Hexadecenoate (n-C16:1) in the cytosol. Lysophospholipase L2 (2-acylglycerophosphoglycerol, n-C16:1), encoded by WP_039278213.1.
- 2-Acyl-sn-glycero-3-phosphoglycerol (n-C18:0) + H2O → Glycerophosphoglycerol + H+ + Octadecanoate (n-C18:0) in the cytosol. Lysophospholipase L2 (2-acylglycerophosphoglycerol, n-C18:0), encoded by WP_039278213.1.
- 2-Acyl-sn-glycero-3-phosphoglycerol (n-C18:1) + H2O → Glycerophosphoglycerol + H+ + Octadecenoate (n-C18:1) in the cytosol. Lysophospholipase L2 (2-acylglycerophosphoglycerol, n-C18:1), encoded by WP_039278213.1.
- H2O + Phosphatidylglycerophosphate (didodecanoyl, n-C12:0) → Phosphatidylglycerol (didodecanoyl, n-C12:0) + Phosphate in the periplasm. Phosphatidylglycerol phosphate phosphatase (periplasm, n-C14:0) (EC 3.1.3.27), no gene assigned.
- H2O + Phosphatidylglycerol (didodecanoyl, n-C12:0) → 2-Acyl-sn-glycero-3-phosphoglycerol (n-C12:0) + Dodecanoate (n-C12:0) + H+ in the periplasm. Phospholipase A1 (phosphatidylglycerol, n-C12:0) (periplasm), no gene assigned.
- H2O + Phosphatidylglycerophosphate (ditetradecanoyl, n-C14:0) → Phosphatidylglycerol (ditetradecanoyl, n-C14:0) + Phosphate in the periplasm. Phosphatidylglycerol phosphate phosphatase (periplasm, n-C14:0), no gene assigned.
- H2O + Phosphatidylglycerol (ditetradecanoyl, n-C14:0) → 2-Acyl-sn-glycero-3-phosphoglycerol (n-C14:0) + H+ + Tetradecanoate (n-C14:0) in the periplasm. Phospholipase A1 (phosphatidylglycerol, n-C14:0) (periplasm), no gene assigned.
- H2O + Phosphatidylglycerophosphate (ditetradec-7-enoyl, n-C14:1) → Phosphatidylglycerol (ditetradec-7-enoyl, n-C14:1) + Phosphate in the periplasm. Phosphatidylglycerol phosphate phosphatase (periplasm, n-C14:1), no gene assigned.
- H2O + Phosphatidylglycerol (ditetradec-7-enoyl, n-C14:1) → 2-Acyl-sn-glycero-3-phosphoglycerol (n-C14:1) + H+ + Tetradecenoate (n-C14:1) in the periplasm. Phospholipase A1 (phosphatidylglycerol, n-C14:1) (periplasm), no gene assigned.
- H2O + Phosphatidylglycerophosphate (dihexadecanoyl, n-C16:0) → Phosphatidylglycerol (dihexadecanoyl, n-C16:0) + Phosphate in the periplasm. Phosphatidylglycerol phosphate phosphatase (periplasm, n-C16:0) (EC 3.1.3.27), no gene assigned.
- H2O + Phosphatidylglycerol (dihexadecanoyl, n-C16:0) → 2-Acyl-sn-glycero-3-phosphoglycerol (n-C16:0) + H+ + Hexadecanoate (n-C16:0) in the periplasm. Phospholipase A1 (phosphatidylglycerol, n-C16:0) (periplasm), no gene assigned.
- H2O + Phosphatidylglycerophosphate (dihexadec-9-enoyl, n-C16:1) → Phosphatidylglycerol (dihexadec-9-enoyl, n-C16:1) + Phosphate in the periplasm. Phosphatidylglycerol phosphate phosphatase (periplasm, n-C16:1) (EC 3.1.3.27), no gene assigned.
- H2O + Phosphatidylglycerol (dihexadec-9-enoyl, n-C16:1) → 2-Acyl-sn-glycero-3-phosphoglycerol (n-C16:1) + H+ + Hexadecenoate (n-C16:1) in the periplasm. Phospholipase A1 (phosphatidylglycerol, n-C16:1) (periplasm), no gene assigned.
- H2O + Phosphatidylglycerophosphate (dioctadecanoyl, n-C18:0) → Phosphatidylglycerol (dioctadecanoyl, n-C18:0) + Phosphate in the periplasm. Phosphatidylglycerol phosphate phosphatase (periplasm, n-C18:0) (EC 3.1.3.27), no gene assigned.
- H2O + Phosphatidylglycerol (dioctadecanoyl, n-C18:0) → 2-Acyl-sn-glycero-3-phosphoglycerol (n-C18:0) + H+ + Octadecanoate (n-C18:0) in the periplasm. Phospholipase A1 (phosphatidylglycerol, n-C18:0) (periplasm), no gene assigned.
- H2O + Phosphatidylglycerophosphate (dioctadec-11-enoyl, n-C18:1) → Phosphatidylglycerol (dioctadec-11-enoyl, n-C18:1) + Phosphate in the periplasm. Phosphatidylglycerol phosphate phosphatase (periplasm, n-C18:1) (EC 3.1.3.27), no gene assigned.
- H2O + Phosphatidylglycerol (dioctadec-11-enoyl, n-C18:1) → 2-Acyl-sn-glycero-3-phosphoglycerol (n-C18:1) + H+ + Octadecenoate (n-C18:1) in the periplasm. Phospholipase A1 (phosphatidylglycerol, n-C18:1) (periplasm), no gene assigned.
- H2O + 1,2-ditetradec-7-enoyl-sn-glycerol 3-phosphate → 2-tetradec-7-enoyl-sn-glycerol 3-phosphate + Tetradecenoate (n-C14:1) in the periplasm. Phospholipase A1 (phosphatidate, n-C14:1) (periplasm) (EC 3.1.1.32), no gene assigned.
- H2O + 1,2-dihexadec-9-enoyl-sn-glycerol 3-phosphate → 2-hexadec-9-enoyl-sn-glycerol 3-phosphate + Hexadecenoate (n-C16:1) in the periplasm. Phospholipase A1 (phosphatidate, n-C16:1) (periplasm), no gene assigned.
- H2O + Phosphatidylethanolamine (didodecanoyl, n-C12:0) → 2-Acyl-sn-glycero-3-phosphoethanolamine (n-C12:0) + Dodecanoate (n-C12:0) + H+ in the periplasm. Phospholipase A1 (phosphatidylethanolamine, n-C12:0) (periplasm), no gene assigned.
- H2O + Phosphatidylethanolamine (ditetradecanoyl, n-C14:0) → 2-Acyl-sn-glycero-3-phosphoethanolamine (n-C14:0) + H+ + Tetradecanoate (n-C14:0) in the periplasm. Phospholipase A1 (phosphatidylethanolamine, n-C14:0) (periplasm), no gene assigned.
- H2O + Phosphatidylethanolamine (ditetradec-7-enoyl, n-C14:1) → 2-Acyl-sn-glycero-3-phosphoethanolamine (n-C14:1) + H+ + Tetradecenoate (n-C14:1) in the periplasm. Phospholipase A1 (phosphatidylethanolamine, n-C14:1) (periplasm), no gene assigned.
- H2O + Phosphatidylethanolamine (dihexadecanoyl, n-C16:0) → 2-Acyl-sn-glycero-3-phosphoethanolamine (n-C16:0) + H+ + Hexadecanoate (n-C16:0) in the periplasm. Phospholipase A1 (phosphatidylethanolamine, n-C16:0) (periplasm) (EC 3.1.1.32), no gene assigned.
- H2O + Phosphatidylethanolamine (dihexadec-9enoyl, n-C16:1) → 2-Acyl-sn-glycero-3-phosphoethanolamine (n-C16:1) + H+ + Hexadecenoate (n-C16:1) in the periplasm. Phospholipase A1 (phosphatidylethanolamine, n-C16:1) (periplasm), no gene assigned.
- H2O + Phosphatidylethanolamine (dioctadecanoyl, n-C18:0) → 2-Acyl-sn-glycero-3-phosphoethanolamine (n-C18:0) + H+ + Octadecanoate (n-C18:0) in the periplasm. Phospholipase A1 (phosphatidylethanolamine, n-C18:0) (periplasm) (EC 3.1.1.32), no gene assigned.
- H2O + Phosphatidylethanolamine (dioctadec-11-enoyl, n-C18:1) → 2-Acyl-sn-glycero-3-phosphoethanolamine (n-C18:1) + H+ + Octadecenoate (n-C18:1) in the periplasm. Phospholipase A1 (phosphatidylethanolamine, n-C18:1) (periplasm), no gene assigned.
- H2O + 1,2-didodecanoyl-sn-glycerol 3-phosphate → 1-dodecanoyl-sn-glycerol 3-phosphate + Dodecanoate (n-C12:0) + H+ in the periplasm. Phospholipase A2 (phosphatidate, n-C12:0) (periplasm) (EC 3.1.1.4), no gene assigned.
- 1-dodecanoyl-sn-glycerol 3-phosphate + H2O → Dodecanoate (n-C12:0) + Glycerol 3-phosphate + H+ in the periplasm. Lysophospholipase L1 (2-acylglycerophosphotidate, n-C12:0) (periplasm) (EC 3.1.1.5), encoded by WP_082010423.1.
- H2O + 1,2-ditetradecanoyl-sn-glycerol 3-phosphate → 1-tetradecanoyl-sn-glycerol 3-phosphate + H+ + Tetradecanoate (n-C14:0) in the periplasm. Phospholipase A2 (phosphatidate, n-C14:0) (periplasm) (EC 3.1.1.4), no gene assigned.
- 1-tetradecanoyl-sn-glycerol 3-phosphate + H2O → Glycerol 3-phosphate + H+ + Tetradecanoate (n-C14:0) in the periplasm. Lysophospholipase L1 (2-acylglycerophosphotidate, n-C14:0) (periplasm) (EC 3.1.1.5), encoded by WP_082010423.1.
- H2O + 1,2-dihexadecanoyl-sn-glycerol 3-phosphate → 1-hexadecanoyl-sn-glycerol 3-phosphate + H+ + Hexadecanoate (n-C16:0) in the periplasm. Phospholipase A2 (phosphatidate, n-C16:0) (periplasm) (EC 3.1.1.4), no gene assigned.
- 1-hexadecanoyl-sn-glycerol 3-phosphate + H2O → Glycerol 3-phosphate + H+ + Hexadecanoate (n-C16:0) in the periplasm. Lysophospholipase L1 (2-acylglycerophosphotidate, n-C16:0) (periplasm) (EC 3.1.1.5), encoded by WP_082010423.1.
- H2O + 1,2-dioctadecanoyl-sn-glycerol 3-phosphate → 1-octadecanoyl-sn-glycerol 3-phosphate + H+ + Octadecanoate (n-C18:0) in the periplasm. Phospholipase A2 (phosphatidate, n-C18:0) (periplasm) (EC 3.1.1.4), no gene assigned.
- 1-octadecanoyl-sn-glycerol 3-phosphate + H2O → Glycerol 3-phosphate + H+ + Octadecanoate (n-C18:0) in the periplasm. Lysophospholipase L1 (2-acylglycerophosphotidate, n-C18:0) (periplasm) (EC 3.1.1.5), encoded by WP_082010423.1.
- H2O + 1,2-dioctadec-11-enoyl-sn-glycerol 3-phosphate → 1-octadec-11-enoyl-sn-glycerol 3-phosphate + H+ + Octadecenoate (n-C18:1) in the periplasm. Phospholipase A2 (phosphatidate, n-C18:1) (periplasm), no gene assigned.
- 1-octadec-11-enoyl-sn-glycerol 3-phosphate + H2O → Glycerol 3-phosphate + H+ + Octadecenoate (n-C18:1) in the periplasm. Lysophospholipase L1 (2-acylglycerophosphotidate, n-C18:1) (periplasm), encoded by WP_082010423.1.

Genes: WP_039280093.1, WP_039282521.1, WP_039284219.1, WP_039282540.1, WP_039279275.1, WP_082010352.1, WP_039284398.1, WP_039282437.1, WP_039279626.1, WP_039290160.1, WP_039280744.1, WP_082010423.1, WP_039278213.1, WP_039282524.1, WP_039285034.1, WP_082010501.1

Subsystem: Glycerophospholipid metabolism